Threonine and Lysine Metabolism in Kutzneria albida DSM 43870
Subsystem of EMBL GEMs Kutzneria albida DSM 43870, a genome-scale metabolic model of Kutzneria albida DSM 43870. It holds 13 reactions and 25 genes.
The model file names no subsystems; reactions are grouped by the subsystem or pathway that their identifiers have in BiGG, VMH, KEGG or MetaCyc, so a group may be only a fragment of its pathway.

reaction | equation | compartment | EC | gene rule | PMID
Aspartate kinase | L-Aspartate + ATP <-> 4-Phospho-L-aspartate + ADP | cytosol | 2.7.2.4 | WP_025353930.1 or WP_025357141.1 | -
Aspartate-semialdehyde dehydrogenase | L-Aspartate 4-semialdehyde + Nicotinamide adenine dinucleotide phosphate + Phosphate <-> 4-Phospho-L-aspartate + H+ + Nicotinamide adenine dinucleotide phosphate - reduced | cytosol | 1.2.1.11 | WP_025353931.1 | -
L-allo-threonine dehydrogenase | L-Allo-threonine + Nicotinamide adenine dinucleotide phosphate <-> L-2-Amino-3-oxobutanoate + H+ + Nicotinamide adenine dinucleotide phosphate - reduced | cytosol | 1.1.1.381 | WP_025354293.1 or WP_025356844.1 or WP_025361535.1 | -
Homoserine dehydrogenase (NADPH) | L-Homoserine + Nicotinamide adenine dinucleotide phosphate <-> L-Aspartate 4-semialdehyde + H+ + Nicotinamide adenine dinucleotide phosphate - reduced | cytosol | 1.1.1.3 | WP_030110709.1 | -
Dihydrodipicolinate synthase | L-Aspartate 4-semialdehyde + Pyruvate -> 2,3-Dihydrodipicolinate + H+ + 2 H2O | cytosol | - | WP_025353891.1 or WP_025359298.1 or WP_025360381.1 | -
Dihydrodipicolinate reductase (NADPH) | 2,3-Dihydrodipicolinate + H+ + Nicotinamide adenine dinucleotide phosphate - reduced -> Nicotinamide adenine dinucleotide phosphate + 2,3,4,5-Tetrahydrodipicolinate | cytosol | 1.3.1.26 | WP_081790021.1 | -
Tetrahydrodipicolinate succinylase | H2O + Succinyl-CoA + 2,3,4,5-Tetrahydrodipicolinate -> Coenzyme A + N-Succinyl-2-L-amino-6-oxoheptanedioate | cytosol | 2.3.1.117 | WP_081789191.1 | -
Succinyldiaminopimelate transaminase | 2-Oxoglutarate + N-Succinyl-LL-2,6-diaminoheptanedioate <-> L-Glutamate + N-Succinyl-2-L-amino-6-oxoheptanedioate | cytosol | 2.6.1.17 | WP_025354559.1 or WP_025361558.1 | -
Homoserine kinase | ATP + L-Homoserine -> ADP + H+ + O-Phospho-L-homoserine | cytosol | 2.7.1.39 | WP_025360815.1 | -
Threonine synthase | H2O + O-Phospho-L-homoserine -> Phosphate + L-Threonine | cytosol | 4.2.3.1 | WP_025354928.1 or WP_025355213.1 or WP_030110710.1 | -
Succinyl-diaminopimelate desuccinylase | H2O + N-Succinyl-LL-2,6-diaminoheptanedioate -> LL-2,6-Diaminoheptanedioate + Succinate | cytosol | 3.5.1.18 | WP_025354564.1 or WP_025358960.1 or WP_025359923.1 or WP_025361829.1 | -
Diaminopimelate epimerase | LL-2,6-Diaminoheptanedioate <-> Meso-2,6-Diaminoheptanedioate | cytosol | 5.1.1.7 | WP_030109681.1 | -
Diaminopimelate decarboxylase | Meso-2,6-Diaminoheptanedioate + H+ -> CO2 + L-Lysine | cytosol | 4.1.1.20 | WP_025355071.1 or WP_025360818.1 | -